DNA strand Elongation

Organism: Panicum hallii var. hallii ("HAL2")
Source: Plant Reactome R-PHH-9675823; GO: DNA strand elongation involved in DNA replication (GO:0006271)

Inferred computationally, by protein orthology, from the curated rice pathway; names of forms and residue numbers follow that pathway's proteins.

Part of: Synthesis of DNA
Contains the pathways:
- Lagging strand synthesis
- Leading strand synthesis

Participating genes (sub-pathways included) (16): GQ55_1G409100, GQ55_1G427900, GQ55_2G374400, GQ55_3G045200, GQ55_3G064700, GQ55_3G086300, GQ55_4G032700, GQ55_5G077800, GQ55_5G435000, GQ55_5G520000, GQ55_7G114300, GQ55_7G250200, GQ55_8G053400, GQ55_8G208700, GQ55_9G055300, GQ55_9G630300